A KEGG organism pathway
Organism: Dickeya dianthicola (Prokaryotes > Bacteria > Enterobacteria > Dickeya)
Genes are placed on KEGG's reference pathway by orthology. The organism may not use every step.

Reaction sequence 1
(1) Phosphoenolpyruvate + CO2 => Oxaloacetate. Orthophosphate + Oxaloacetate <=> H2O + Phosphoenolpyruvate + CO2 (R00345, EC 4.1.1.31). Catalysed by phosphoenolpyruvate carboxylase: DDI_4503.
(2) Oxaloacetate => (S)-Malate. (S)-Malate + NAD+ <=> Oxaloacetate + NADH + H+ (R00342, EC 1.1.1.37). Catalysed by malate dehydrogenase: DDI_0434.

Reaction sequence 2 (genes listed for only part of it)
(1) CO2 + D-Ribulose 1,5-bisphosphate => 3-Phospho-D-glycerate. Reaction R00024. No gene is listed for this step.
(2) 3-Phospho-D-glycerate => 3-Phospho-D-glyceroyl phosphate. ATP + 3-Phospho-D-glycerate <=> ADP + 3-Phospho-D-glyceroyl phosphate (R01512, EC 2.7.2.3). Catalysed by phosphoglycerate kinase: DDI_3654.
(3) 3-Phospho-D-glyceroyl phosphate => D-Glyceraldehyde 3-phosphate. D-Glyceraldehyde 3-phosphate + Orthophosphate + NAD+ <=> 3-Phospho-D-glyceroyl phosphate + NADH + H+ (R01061, EC 1.2.1.12). Catalysed by glyceraldehyde 3-phosphate dehydrogenase (phosphorylating): DDI_1869.
(4) D-Glyceraldehyde 3-phosphate <=> Glycerone phosphate (R01015, EC 5.3.1.1). Catalysed by triosephosphate isomerase (TIM): DDI_4063.
(5) D-Glyceraldehyde 3-phosphate + Glycerone phosphate => D-Fructose 1,6-bisphosphate. D-Fructose 1,6-bisphosphate <=> Glycerone phosphate + D-Glyceraldehyde 3-phosphate (R01068, EC 4.1.2.13). Catalysed by fructose-bisphosphate aldolase, class II: DDI_3653.
(6) D-Fructose 1,6-bisphosphate => D-Fructose 6-phosphate. D-Fructose 1,6-bisphosphate + H2O <=> D-Fructose 6-phosphate + Orthophosphate (R00762, EC 3.1.3.11). Catalysed by fructose-1,6-bisphosphatase II: DDI_4059; fructose-1,6-bisphosphatase I: DDI_3671.
(7) D-Fructose 6-phosphate + D-Glyceraldehyde 3-phosphate <=> D-Erythrose 4-phosphate + D-Xylulose 5-phosphate (R01067, EC 2.2.1.1). Catalysed by transketolase: DDI_0207, DDI_3657.
(8) D-Erythrose 4-phosphate + Glycerone phosphate => Sedoheptulose 1,7-bisphosphate. Sedoheptulose 1,7-bisphosphate <=> Glycerone phosphate + D-Erythrose 4-phosphate (R01829, EC 4.1.2.13). Catalysed by fructose-bisphosphate aldolase, class II: DDI_3653.
(9) From the product of step 7: D-Erythrose 4-phosphate + D-Fructose 6-phosphate => Sedoheptulose 7-phosphate + D-Glyceraldehyde 3-phosphate. Sedoheptulose 7-phosphate + D-Glyceraldehyde 3-phosphate <=> D-Erythrose 4-phosphate + D-Fructose 6-phosphate (R08575, EC 2.2.1.2). Catalysed by transaldolase: DDI_3626.
(10) From the product of step 8: Sedoheptulose 1,7-bisphosphate => Sedoheptulose 7-phosphate. Reaction R01845. No gene is listed for this step.
(11) Sedoheptulose 7-phosphate + D-Glyceraldehyde 3-phosphate <=> D-Ribose 5-phosphate + D-Xylulose 5-phosphate (R01641, EC 2.2.1.1). Catalysed by transketolase: DDI_0207, DDI_3657.
(12) D-Ribose 5-phosphate <=> D-Ribulose 5-phosphate (R01056, EC 5.3.1.6). Catalysed by ribose 5-phosphate isomerase A: DDI_3647.
(13) From the product of step 11: D-Xylulose 5-phosphate => D-Ribulose 5-phosphate. D-Ribulose 5-phosphate <=> D-Xylulose 5-phosphate (R01529, EC 5.1.3.1). Catalysed by ribulose-phosphate 3-epimerase: DDI_3906.
(14) D-Ribulose 5-phosphate => D-Ribulose 1,5-bisphosphate. Reaction R01523. No gene is listed for this step.

Further reactions
* Oxaloacetate => Phosphoenolpyruvate. ATP + Oxaloacetate <=> ADP + Phosphoenolpyruvate + CO2 (R00341, EC 4.1.1.49). Catalysed by phosphoenolpyruvate carboxykinase (ATP): DDI_3923.
* (S)-Malate <=> Pyruvate + CO2. (S)-Malate + NADP+ <=> Pyruvate + CO2 + NADPH + H+ (R00216, EC 1.1.1.40). Catalysed by malate dehydrogenase (oxaloacetate-decarboxylating)(NADP+): DDI_0619.

This pathway is Carbon fixation in photosynthetic organisms - Dickeya dianthicola.
KEGG pathway ddq00710
Class: Metabolism > Energy metabolism

Modules complete in this genome
* CAM (Crassulacean acid metabolism), dark (M00168)
